Organism: Brettanomyces naardenensis. Proteins placed by automatic annotation (unreviewed entries).

Other members. Genes: BRENAR_LOCUS2268 (A0A448YKR2), BRENAR_LOCUS2524 (A0A448YLH5), BRENAR_LOCUS3845 (A0A448YQA9)

Pathway: protein sumoylation (protein modification) in Brettanomyces naardenensis.
